Pathway: Arginine biosynthesis - Herbaspirillum sp. meg3
KEGG pathway hee00220
Organism: Herbaspirillum sp. meg3 (Prokaryotes > Bacteria > Betaproteobacteria > Herbaspirillum)
The steps and any description are KEGG's general ones. This genome's genes are matched to them by orthology.
Class: Metabolism > Amino acid metabolism

## Ornithine biosynthesis, glutamate => ornithine (module M00028, complete in this genome)
1. L-Glutamate => N-Acetyl-L-glutamate. Acetyl-CoA + L-Glutamate <=> CoA + N-Acetyl-L-glutamate (R00259, EC 2.3.1.1). Catalysed by glutamate N-acetyltransferase / amino-acid N-acetyltransferase: hmeg3_21945; amino-acid N-acetyltransferase: hmeg3_17775.
2. N-Acetyl-L-glutamate => N-Acetyl-L-glutamate 5-phosphate. ATP + N-Acetyl-L-glutamate <=> ADP + N-Acetyl-L-glutamate 5-phosphate (R02649, EC 2.7.2.8). Catalysed by acetylglutamate kinase: argB (hmeg3_02820).
3. N-Acetyl-L-glutamate 5-phosphate => N-Acetyl-L-glutamate 5-semialdehyde. N-Acetyl-L-glutamate 5-semialdehyde + Orthophosphate + NADP+ <=> N-Acetyl-L-glutamate 5-phosphate + NADPH + H+ (R03443, EC 1.2.1.38). Catalysed by N-acetyl-gamma-glutamyl-phosphate reductase: hmeg3_04720, argC (hmeg3_12725).
4. N-Acetyl-L-glutamate 5-semialdehyde => N-Acetylornithine. N-Acetylornithine + 2-Oxoglutarate <=> N-Acetyl-L-glutamate 5-semialdehyde + L-Glutamate (R02283, EC 2.6.1.11). Catalysed by acetylornithine/N-succinyldiaminopimelate aminotransferase: hmeg3_17465.
5. N-Acetylornithine => L-Ornithine. N-Acetylornithine + H2O <=> Acetate + L-Ornithine (R00669, EC 3.5.1.16). Catalysed by acetylornithine deacetylase: argE (hmeg3_01860), argE (hmeg3_09245). Alternatively: N-Acetylornithine + L-Glutamate <=> L-Ornithine + N-Acetyl-L-glutamate (R02282, EC 2.3.1.35). Catalysed by glutamate N-acetyltransferase / amino-acid N-acetyltransferase: hmeg3_21945.

## Arginine biosynthesis, ornithine => arginine (module M00844, complete in this genome)
1. Carbamoyl phosphate + L-Ornithine => L-Citrulline. Carbamoyl phosphate + L-Ornithine <=> Orthophosphate + L-Citrulline (R01398, EC 2.1.3.3). Catalysed by ornithine carbamoyltransferase: argF (hmeg3_06875).
2. L-Citrulline + L-Aspartate => N-(L-Arginino)succinate. ATP + L-Citrulline + L-Aspartate <=> AMP + Diphosphate + N-(L-Arginino)succinate (R01954, EC 6.3.4.5). Catalysed by argininosuccinate synthase: hmeg3_06865.
3. N-(L-Arginino)succinate => L-Arginine + Fumarate. N-(L-Arginino)succinate <=> Fumarate + L-Arginine (R01086, EC 4.3.2.1). Catalysed by argininosuccinate lyase: argH (hmeg3_16935), hmeg3_20685, argH (hmeg3_23435).

## Ornithine-ammonia cycle (module M00978, partly present)
1. Ammonia => L-Glutamine. ATP + L-Glutamate + Ammonia <=> ADP + Orthophosphate + L-Glutamine (R00253, EC 6.3.1.2). Catalysed by glutamine synthetase: glnA (hmeg3_15470).
2. L-Glutamine => Carbamoyl phosphate. 2 ATP + L-Glutamine + HCO3- + H2O <=> 2 ADP + Orthophosphate + L-Glutamate + Carbamoyl phosphate (R00575, EC 6.3.5.5). Catalysed by carbamoyl-phosphate synthase large subunit: carB (hmeg3_06525); carbamoyl-phosphate synthase small subunit: hmeg3_06520.
3. Carbamoyl phosphate => L-Citrulline. Reaction R01398 (argF), as in step 1 of module M00844.
4. L-Citrulline => N-(L-Arginino)succinate. Reaction R01954 (hmeg3_06865), as in step 2 of module M00844.
5. N-(L-Arginino)succinate => L-Arginine. Reaction R01086 (argH, hmeg3_20685), as in step 3 of module M00844.
6. L-Arginine => CO2 + Ammonia. Reaction R13308. No gene is listed for this step.

## Further reactions
* N-Acetyl-L-citrulline => L-Citrulline. N-Acetyl-L-citrulline + H2O <=> Acetate + L-Citrulline (R09107, EC 3.5.1.16). Catalysed by acetylornithine deacetylase: argE.
* L-Arginine => L-Ornithine + Urea. L-Arginine + H2O <=> L-Ornithine + Urea (R00551, EC 3.5.3.1). Catalysed by arginase: rocF (hmeg3_14345).
* L-Glutamate <=> Ammonia. L-Glutamate + NAD+ + H2O <=> 2-Oxoglutarate + Ammonia + NADH + H+ (R00243, EC 1.4.1.3). Catalysed by glutamate dehydrogenase (NAD(P)+): hmeg3_04665.
* L-Glutamate <=> Ammonia. L-Glutamate + NADP+ + H2O <=> 2-Oxoglutarate + Ammonia + NADPH + H+ (R00248, EC 1.4.1.3). Catalysed by glutamate dehydrogenase (NAD(P)+): hmeg3_04665.
* L-Glutamine => Ammonia. L-Glutamine + H2O <=> L-Glutamate + Ammonia (R00256, EC 3.5.1.38, 6.3.5.5). Catalysed by carbamoyl-phosphate synthase large subunit: carB; carbamoyl-phosphate synthase small subunit: hmeg3_06520; glutamin-(asparagin-)ase: hmeg3_17630.
* Urea-1-carboxylate => CO2. Urea-1-carboxylate + H2O <=> 2 CO2 + 2 Ammonia (R00005, EC 3.5.1.54). Catalysed by allophanate hydrolase: atzF (hmeg3_06765).
* Urea => Ammonia + HCO3-. Urea + 2 H2O <=> HCO3- + 2 Ammonia (R13420, EC 3.5.1.5). Catalysed by urease subunit alpha: ureC (hmeg3_00290); urease subunit beta: hmeg3_00295; urease subunit gamma: hmeg3_00300.
* 2-Oxoglutarate => L-Glutamate. L-Alanine + 2-Oxoglutarate <=> Pyruvate + L-Glutamate (R00258, EC 2.6.1.2). Catalysed by alanine-synthesizing transaminase: hmeg3_08465.
* 2-Oxoglutarate => L-Glutamate. L-Aspartate + 2-Oxoglutarate <=> Oxaloacetate + L-Glutamate (R00355, EC 2.6.1.1). Catalysed by aspartate aminotransferase: hmeg3_23520.

## Modules complete in this genome
* Ornithine biosynthesis, glutamate => ornithine (M00028)
* Arginine biosynthesis, ornithine => arginine (M00844)
